XMP biosynthesis via salvage pathway in Paracoccus haematequi

Class: Purine metabolism. Proteins placed by automatic annotation (unreviewed entries).

Sub-pathway: XMP from xanthine
Step 1 of 1: xanthine phosphoribosyltransferase (EC 2.4.2.22); hypoxanthine phosphoribosyltransferase (EC 2.4.2.8). Genes: gpt (PARHAE_02901, A0A3S4DD36)
  XMP + diphosphate = xanthine + 5-phospho-alpha-D-ribose 1-diphosphate [RHEA:10800]
  IMP + diphosphate = hypoxanthine + 5-phospho-alpha-D-ribose 1-diphosphate [RHEA:17973]
  GMP + diphosphate = guanine + 5-phospho-alpha-D-ribose 1-diphosphate [RHEA:25424]
